A KEGG organism pathway
Organism: Streptomyces camelliae (Prokaryotes > Bacteria > Actinomycetota > Streptomyces)
Projected from a reference pathway through KEGG orthologs, so not all of it need apply to this organism.

Reactions
- Anhydrotetracycline => 5a,11a-Dehydrotetracycline. Anhydrotetracycline + Oxygen + NADPH + H+ <=> 5a,11a-Dehydrotetracycline + NADP+ + H2O (R04060, EC 1.14.13.38). Catalysed by anhydrotetracycline 6-monooxygenase / 5a,11a-dehydrotetracycline 5-monooxygenase: O1G22_08880.
- 5a,11a-Dehydrotetracycline => 5a,11a-Dehydrooxytetracycline. 5a,11a-Dehydrotetracycline + NADPH + H+ + Oxygen <=> 5a,11a-Dehydrooxytetracycline + NADP+ + H2O (R09198, EC 1.14.13.234). Catalysed by anhydrotetracycline 6-monooxygenase / 5a,11a-dehydrotetracycline 5-monooxygenase: O1G22_08880.

The pathway described above: Biosynthesis of type II polyketide products - Streptomyces camelliae
KEGG pathway scaj01057
Class: Metabolism > Metabolism of terpenoids and polyketides
